Protein lipoylation via endogenous pathway in Agrobacterium bohemicum

Class: Protein modification. Proteins placed by automatic annotation (unreviewed entries).

Sub-pathway: protein N(6)-(lipoyl)lysine from octanoyl-[acyl-carrier-protein]
Step 1 of 2: lipoyl(octanoyl) transferase (EC 2.3.1.181). Genes: lipB (ATO67_01930, A0A135P5T6)
  octanoyl-[ACP] + L-lysyl-[protein] = N(6)-octanoyl-L-lysyl-[protein] + holo-[ACP] + H(+) [RHEA:17665]
Step 2 of 2: lipoyl synthase (EC 2.8.1.8). Genes: lipA (ATO67_01095, A0A135P5E0)
  [[Fe-S] cluster scaffold protein carrying a second [4Fe-4S](2+) cluster] + N(6)-octanoyl-L-lysyl-[protein] + 2 oxidized [2Fe-2S]-[ferredoxin] + 2 S-adenosyl-L-methionine + 4 H(+) = [[Fe-S] cluster scaffold protein] + N(6)-[(R)-dihydrolipoyl]-L-lysyl-[protein] + 4 Fe(3+) + 2 hydrogen sulfide + 2 5'-deoxyadenosine + 2 L-methionine + 2 reduced [2Fe-2S]-[ferredoxin] [RHEA:16585]
